Organism: Illadopsis cleaveri. Proteins placed by automatic annotation (unreviewed entries).

Member: diacylglycerol kinase (ATP) (EC 2.7.1.107). Genes: Dgki (ILLCLE_R01722, A0A7L1BYH5)
  a 1,2-diacyl-sn-glycerol + ATP = a 1,2-diacyl-sn-glycero-3-phosphate + ADP + H(+) [RHEA:10272]
  1,2-di-(9Z-octadecenoyl)-sn-glycerol + ATP = 1,2-di-(9Z-octadecenoyl)-sn-glycero-3-phosphate + ADP + H(+) [RHEA:40327]
  1-octadecanoyl-2-(5Z,8Z,11Z,14Z-eicosatetraenoyl)-sn-glycerol + ATP = 1-octadecanoyl-2-(5Z,8Z,11Z,14Z-eicosatetraenoyl)-sn-glycero-3-phosphate + ADP + H(+) [RHEA:40323]
Member: diacylglycerol kinase (ATP) (EC 2.7.1.107). Genes: Dgkb_0 (ILLCLE_R09714, A0A7L1C8J7), Dgkb_1 (ILLCLE_R09961, A0A7L1CE40)
  a 1,2-diacyl-sn-glycerol + ATP = a 1,2-diacyl-sn-glycero-3-phosphate + ADP + H(+) [RHEA:10272]
  1,2-di-(9Z-octadecenoyl)-sn-glycerol + ATP = 1,2-di-(9Z-octadecenoyl)-sn-glycero-3-phosphate + ADP + H(+) [RHEA:40327]
  1-octadecanoyl-2-(5Z,8Z,11Z,14Z-eicosatetraenoyl)-sn-glycerol + ATP = 1-octadecanoyl-2-(5Z,8Z,11Z,14Z-eicosatetraenoyl)-sn-glycero-3-phosphate + ADP + H(+) [RHEA:40323]
  1,2-didecanoyl-sn-glycerol + ATP = 1,2-didecanoyl-sn-glycero-3-phosphate + ADP + H(+) [RHEA:43428]
Member: diacylglycerol kinase (ATP) (EC 2.7.1.107); alkylglycerol kinase (EC 2.7.1.93). Genes: Dgkz (ILLCLE_R00260, A0A7L1C528)
  a 1,2-diacyl-sn-glycerol + ATP = a 1,2-diacyl-sn-glycero-3-phosphate + ADP + H(+) [RHEA:10272]
  1,2-di-(9Z-octadecenoyl)-sn-glycerol + ATP = 1,2-di-(9Z-octadecenoyl)-sn-glycero-3-phosphate + ADP + H(+) [RHEA:40327]
  1-octadecanoyl-2-(5Z,8Z,11Z,14Z-eicosatetraenoyl)-sn-glycerol + ATP = 1-octadecanoyl-2-(5Z,8Z,11Z,14Z-eicosatetraenoyl)-sn-glycero-3-phosphate + ADP + H(+) [RHEA:40323]
  1,2-didecanoyl-sn-glycerol + ATP = 1,2-didecanoyl-sn-glycero-3-phosphate + ADP + H(+) [RHEA:43428]
  1-O-alkyl-2-acyl-sn-glycerol + ATP = 1-O-alkyl-2-acyl-sn-glycero-3-phosphate + ADP + H(+) [RHEA:44072]
  a 1-O-alkyl-sn-glycerol + ATP = a 1-O-alkyl-sn-glycero-3-phosphate + ADP + H(+) [RHEA:16937]
  1-O-hexadecyl-2-acetyl-sn-glycerol + ATP = 1-O-hexadecyl-2-acetyl-sn-glycero-3-phosphate + ADP + H(+) [RHEA:41676]
  1-O-hexadecyl-sn-glycerol + ATP = 1-O-hexadecyl-sn-glycero-3-phosphate + ADP + H(+) [RHEA:41672]
  1-O-hexadecyl-2-(5Z,8Z,11Z,14Z-eicosatetraenoyl)-sn-glycerol + ATP = 1-O-hexadecyl-2-(5Z,8Z,11Z,14Z-eicosatetraenoyl)-sn-glycero-3-phosphate + ADP + H(+) [RHEA:40403]
  1-hexadecanoyl-2-(9Z-octadecenoyl)-sn-glycerol + ATP = 1-hexadecanoyl-2-(9Z-octadecenoyl)-sn-glycero-3-phosphate + ADP + H(+) [RHEA:43416]
  1-O-hexadecyl-2-(9Z-octadecenoyl)-sn-glycerol + ATP = 1-O-hexadecyl-2-(9Z-octadecenoyl)-sn-glycero-3-phosphate + ADP + H(+) [RHEA:40407]
  1-hexadecanoyl-2-(5Z,8Z,11Z,14Z-eicosatetraenoyl)-sn-glycerol + ATP = 1-hexadecanoyl-2-(5Z,8Z,11Z,14Z-eicosatetraenoyl)-sn-glycero-3-phosphate + ADP + H(+) [RHEA:40335]
  1-eicosanoyl-2-(5Z,8Z,11Z,14Z)-eicosatetraenoyl-sn-glycerol + ATP = 1-eicosanoyl-2-(5Z,8Z,11Z,14Z)-eicosatetraenoyl-sn-glycero-3-phosphate + ADP + H(+) [RHEA:40331]
  1,2-di-(5Z,8Z,11Z,14Z)-eicosatetraenoyl-sn-glycerol + ATP = 1,2-di-(5Z,8Z,11Z,14Z)-eicosatetraenoyl-sn-glycero-3-phosphate + ADP + H(+) [RHEA:40351]
  1,2-ditetradecanoyl-sn-glycerol + ATP = 1,2-ditetradecanoyl-sn-glycero-3-phosphate + ADP + H(+) [RHEA:43444]
  1-octadecanoyl-2-(9Z-octadecenoyl)-sn-glycerol + ATP = 1-octadecanoyl-2-(9Z-octadecenoyl)-sn-glycero-3-phosphate + ADP + H(+) [RHEA:43424]
  1-(9Z-octadecenoyl)-2-hexadecanoyl-sn-glycerol + ATP = 1-(9Z)-octadecenoyl-2-hexadecanoyl-sn-glycero-3-phosphate + ADP + H(+) [RHEA:43420]
  1-octadecanoyl-2-(4Z,7Z,10Z,13Z,16Z,19Z-docosahexaenoyl)-sn-glycerol + ATP = 1-octadecanoyl-2-(4Z,7Z,10Z,13Z,16Z,19Z-docosahexaenoyl)-sn-glycero-3-phosphate + ADP + H(+) [RHEA:40359]
Member: diacylglycerol kinase (ATP) (EC 2.7.1.107). Genes: Dgke (ILLCLE_R10498, A0A7L1CD53)
  a 1,2-diacyl-sn-glycerol + ATP = a 1,2-diacyl-sn-glycero-3-phosphate + ADP + H(+) [RHEA:10272]
  1,2-di-(9Z-octadecenoyl)-sn-glycerol + ATP = 1,2-di-(9Z-octadecenoyl)-sn-glycero-3-phosphate + ADP + H(+) [RHEA:40327]
  1-octadecanoyl-2-(9Z,12Z)-octadecadienoyl-sn-glycerol + ATP = 1-octadecanoyl-2-(9Z,12Z-octadecadienoyl)-sn-glycero-3-phosphate + ADP + H(+) [RHEA:40339]
  1,2-di-(5Z,8Z,11Z,14Z)-eicosatetraenoyl-sn-glycerol + ATP = 1,2-di-(5Z,8Z,11Z,14Z)-eicosatetraenoyl-sn-glycero-3-phosphate + ADP + H(+) [RHEA:40351]
  1-eicosanoyl-2-(5Z,8Z,11Z,14Z)-eicosatetraenoyl-sn-glycerol + ATP = 1-eicosanoyl-2-(5Z,8Z,11Z,14Z)-eicosatetraenoyl-sn-glycero-3-phosphate + ADP + H(+) [RHEA:40331]
  1-hexadecanoyl-2-(5Z,8Z,11Z,14Z-eicosatetraenoyl)-sn-glycerol + ATP = 1-hexadecanoyl-2-(5Z,8Z,11Z,14Z-eicosatetraenoyl)-sn-glycero-3-phosphate + ADP + H(+) [RHEA:40335]
  1,2-di-(9Z,12Z-octadecadienoyl)-sn-glycerol + ATP = 1,2-di-(9Z,12Z-octadecadienoyl)-sn-glycero-3-phosphate + ADP + H(+) [RHEA:40355]
Member: diacylglycerol kinase (ATP) (EC 2.7.1.107). Genes: Dgkd (ILLCLE_R08933, A0A7L1BT25), Dgkh (ILLCLE_R09362, A0A7L1CAY9)
  1,2-di-(9Z-octadecenoyl)-sn-glycerol + ATP = 1,2-di-(9Z-octadecenoyl)-sn-glycero-3-phosphate + ADP + H(+) [RHEA:40327]
  a 1,2-diacyl-sn-glycerol + ATP = a 1,2-diacyl-sn-glycero-3-phosphate + ADP + H(+) [RHEA:10272]
Member: diacylglycerol kinase (ATP) (EC 2.7.1.107); acylglycerol kinase (EC 2.7.1.94); ceramide kinase (EC 2.7.1.138). Genes: Agk (ILLCLE_R01723, A0A7L1CBJ3)
  1,2-di-(9Z-octadecenoyl)-sn-glycerol + ATP = 1,2-di-(9Z-octadecenoyl)-sn-glycero-3-phosphate + ADP + H(+) [RHEA:40327]
  a 1,2-diacyl-sn-glycerol + ATP = a 1,2-diacyl-sn-glycero-3-phosphate + ADP + H(+) [RHEA:10272]
  a 2-acylglycerol + ATP = a 2-acyl-sn-glycerol 3-phosphate + ADP + H(+) [RHEA:39847]
  1-hexadecanoyl-sn-glycerol + ATP = 1-hexadecanoyl-sn-glycero-3-phosphate + ADP + H(+) [RHEA:43308]
  N-(hexanoyl)sphing-4-enine + ATP = N-hexanoylsphing-4-enine 1-phosphate + ADP + H(+) [RHEA:43312]
  2-(5Z,8Z,11Z,14Z-eicosatetraenoyl)-glycerol + ATP = 2-(5Z,8Z,11Z,14Z-eicosatetraenoyl)-sn-glycero-3-phosphate + ADP + H(+) [RHEA:43316]
  a monoacylglycerol + ATP = a monoacyl-sn-glycero-3-phosphate + ADP + H(+) [RHEA:19293]
  1-(9Z-octadecenoyl)-sn-glycerol + ATP = 1-(9Z-octadecenoyl)-sn-glycero-3-phosphate + ADP + H(+) [RHEA:41079]
  an N-acylsphing-4-enine + ATP = an N-acylsphing-4-enine 1-phosphate + ADP + H(+) [RHEA:17929]
  a 1-acyl-sn-glycerol + ATP = a 1-acyl-sn-glycero-3-phosphate + ADP + H(+) [RHEA:33747]
  1-(5Z,8Z,11Z,14Z-eicosatetraenoyl)-sn-glycerol + ATP = 1-(5Z,8Z,11Z,14Z-eicosatetraenoyl)-sn-glycero-3-phosphate + ADP + H(+) [RHEA:43328]
Member: diacylglycerol kinase (ATP) (EC 2.7.1.107); alkylglycerol kinase (EC 2.7.1.93). Genes: Dgkq (ILLCLE_R06555, A0A7L1C2U3)
  1,2-di-(9Z-octadecenoyl)-sn-glycerol + ATP = 1,2-di-(9Z-octadecenoyl)-sn-glycero-3-phosphate + ADP + H(+) [RHEA:40327]
  a 1,2-diacyl-sn-glycerol + ATP = a 1,2-diacyl-sn-glycero-3-phosphate + ADP + H(+) [RHEA:10272]
  1-octadecanoyl-2-(5Z,8Z,11Z,14Z-eicosatetraenoyl)-sn-glycerol + ATP = 1-octadecanoyl-2-(5Z,8Z,11Z,14Z-eicosatetraenoyl)-sn-glycero-3-phosphate + ADP + H(+) [RHEA:40323]
  1-O-alkyl-2-acyl-sn-glycerol + ATP = 1-O-alkyl-2-acyl-sn-glycero-3-phosphate + ADP + H(+) [RHEA:44072]
  1-O-hexadecyl-2-acetyl-sn-glycerol + ATP = 1-O-hexadecyl-2-acetyl-sn-glycero-3-phosphate + ADP + H(+) [RHEA:41676]
  a 1-O-alkyl-sn-glycerol + ATP = a 1-O-alkyl-sn-glycero-3-phosphate + ADP + H(+) [RHEA:16937]
  1-O-hexadecyl-sn-glycerol + ATP = 1-O-hexadecyl-sn-glycero-3-phosphate + ADP + H(+) [RHEA:41672]

Pathway: glycerolipid metabolism (lipid metabolism) in Illadopsis cleaveri.
